Organism: Dianthus caryophyllus
Source: CarnationCyc enzyme list, placed on PMN pathways by enzyme name (computationally predicted pathway/genome database)

Reactions in order:
1. D-ribulose 5-phosphate => aldehydo-D-arabinose 5-phosphate (EC 5.3.1.13)
   enzyme: D-arabinose 5-phosphate isomerase, encoded by DCA56618
2. aldehydo-D-arabinose 5-phosphate <=> D-arabinofuranose 5-phosphate (spontaneous)
3. D-arabinofuranose 5-phosphate + H2O + phosphoenolpyruvate => 3-deoxy-D-manno-octulosonate 8-phosphate + phosphate (EC 2.5.1.55)
   enzyme: 3-deoxy-D-manno-octulosonate 8-phosphate synthase, encoded by DCA14658
4. 3-deoxy-D-manno-octulosonate 8-phosphate + H2O => 3-deoxy-α-D-manno-2-octulosonate + phosphate (EC 3.1.3.45)
   no enzyme is linked to this step in the database
5. 3-deoxy-α-D-manno-2-octulosonate + CTP => CMP-3-deoxy-β-D-manno-octulosonate + diphosphate (EC 2.7.7.38)
   enzyme: 3-deoxy-manno-octulosonate cytidylyltransferase, encoded by DCA38992, DCA20907, DCA53627

Genes (5): DCA56618, DCA14658, DCA38992, DCA20907, DCA53627

The pathway described above is: CMP-3-deoxy-D-manno-octulosonate biosynthesis

Identifier: PWY-1269
Synonyms: CMP-Kdo biosynthesis I
Pathway class: CMP-3-deoxy-D-manno-octulosonate Biosynthesis
Linked pathways: CMP-3-deoxy-β-D-manno-octulosonate -> Kdo transfer to lipid IVA I
Evidence in the reference record: experimental

Summary (from the reference record of this pathway):
This pathway is almost identical to CMP-KDO biosynthesis II (from D-arabinose 5-phosphate), were it not for the first step (D-arabinose 5-phosphate ← D-ribulose 5-phosphate) which has not been shown to exist in plants yet. The existence of a potential arabinose 5-phosphate isomerase has however been postulated, and a gene sharing sequence homology with the E. coli gene (kdsD) encoding this enzyme has been brought forward [PMID 15070398].
